Organism: Carassius auratus. Proteins placed by automatic annotation (unreviewed entries).

Member: diacylglycerol kinase (ATP) (EC 2.7.1.107). Genes: LOC113052141 (A0A6P6KIX9), LOC113053464 (A0A6P6KPQ4), dgkq (A0A6P6L8L6), LOC113058795 (A0A6P6LDT9), LOC113105725 (A0A6P6PNV7), LOC113109029 (A0A6P6Q3U5), LOC113113827 (A0A6P6QUS0), LOC113114624 (A0A6P6QXW3)
  a 1,2-diacyl-sn-glycerol + ATP = a 1,2-diacyl-sn-glycero-3-phosphate + ADP + H(+) [RHEA:10272]
  1,2-di-(9Z-octadecenoyl)-sn-glycerol + ATP = 1,2-di-(9Z-octadecenoyl)-sn-glycero-3-phosphate + ADP + H(+) [RHEA:40327]
Member: diacylglycerol kinase (ATP) (EC 2.7.1.107); acylglycerol kinase (EC 2.7.1.94); ceramide kinase (EC 2.7.1.138). Genes: agk (A0A6P6RDN8)
  a 1,2-diacyl-sn-glycerol + ATP = a 1,2-diacyl-sn-glycero-3-phosphate + ADP + H(+) [RHEA:10272]
  1,2-di-(9Z-octadecenoyl)-sn-glycerol + ATP = 1,2-di-(9Z-octadecenoyl)-sn-glycero-3-phosphate + ADP + H(+) [RHEA:40327]
  a monoacylglycerol + ATP = a monoacyl-sn-glycero-3-phosphate + ADP + H(+) [RHEA:19293]
  1-hexadecanoyl-sn-glycerol + ATP = 1-hexadecanoyl-sn-glycero-3-phosphate + ADP + H(+) [RHEA:43308]
  N-(hexanoyl)sphing-4-enine + ATP = N-hexanoylsphing-4-enine 1-phosphate + ADP + H(+) [RHEA:43312]
  2-(5Z,8Z,11Z,14Z-eicosatetraenoyl)-glycerol + ATP = 2-(5Z,8Z,11Z,14Z-eicosatetraenoyl)-sn-glycero-3-phosphate + ADP + H(+) [RHEA:43316]
  a 1-acyl-sn-glycerol + ATP = a 1-acyl-sn-glycero-3-phosphate + ADP + H(+) [RHEA:33747]
  1-(5Z,8Z,11Z,14Z-eicosatetraenoyl)-sn-glycerol + ATP = 1-(5Z,8Z,11Z,14Z-eicosatetraenoyl)-sn-glycero-3-phosphate + ADP + H(+) [RHEA:43328]
  a 2-acylglycerol + ATP = a 2-acyl-sn-glycerol 3-phosphate + ADP + H(+) [RHEA:39847]
  1-(9Z-octadecenoyl)-sn-glycerol + ATP = 1-(9Z-octadecenoyl)-sn-glycero-3-phosphate + ADP + H(+) [RHEA:41079]
  an N-acylsphing-4-enine + ATP = an N-acylsphing-4-enine 1-phosphate + ADP + H(+) [RHEA:17929]
Member: diacylglycerol kinase (ATP) (EC 2.7.1.107). Genes: LOC113047862 (A0A6P6JYG5), LOC113064324 (A0A6P6M2H7), LOC113067723 (A0A6P6MHN4), LOC113096631 (A0A6P6P9B0)
  a 1,2-diacyl-sn-glycerol + ATP = a 1,2-diacyl-sn-glycero-3-phosphate + ADP + H(+) [RHEA:10272]
  1,2-di-(9Z-octadecenoyl)-sn-glycerol + ATP = 1,2-di-(9Z-octadecenoyl)-sn-glycero-3-phosphate + ADP + H(+) [RHEA:40327]
  1-octadecanoyl-2-(5Z,8Z,11Z,14Z-eicosatetraenoyl)-sn-glycerol + ATP = 1-octadecanoyl-2-(5Z,8Z,11Z,14Z-eicosatetraenoyl)-sn-glycero-3-phosphate + ADP + H(+) [RHEA:40323]
Member: diacylglycerol kinase (ATP) (EC 2.7.1.107). Genes: LOC113053342 (A0A6P6KP35), dgkab (A0A6P6KVX4), LOC113072164 (A0A6P6MYH2), LOC113108490 (A0A6P6Q1T6), LOC113108584 (A0A6P6Q1W4), dgkb (A0A6P6QWT7)
  a 1,2-diacyl-sn-glycerol + ATP = a 1,2-diacyl-sn-glycero-3-phosphate + ADP + H(+) [RHEA:10272]
  1,2-di-(9Z-octadecenoyl)-sn-glycerol + ATP = 1,2-di-(9Z-octadecenoyl)-sn-glycero-3-phosphate + ADP + H(+) [RHEA:40327]
  1-octadecanoyl-2-(5Z,8Z,11Z,14Z-eicosatetraenoyl)-sn-glycerol + ATP = 1-octadecanoyl-2-(5Z,8Z,11Z,14Z-eicosatetraenoyl)-sn-glycero-3-phosphate + ADP + H(+) [RHEA:40323]
  1,2-didecanoyl-sn-glycerol + ATP = 1,2-didecanoyl-sn-glycero-3-phosphate + ADP + H(+) [RHEA:43428]
Member: diacylglycerol kinase (ATP) (EC 2.7.1.107); alkylglycerol kinase (EC 2.7.1.93). Genes: LOC113041408 (A0A6P6J631)
  a 1,2-diacyl-sn-glycerol + ATP = a 1,2-diacyl-sn-glycero-3-phosphate + ADP + H(+) [RHEA:10272]
  1,2-di-(9Z-octadecenoyl)-sn-glycerol + ATP = 1,2-di-(9Z-octadecenoyl)-sn-glycero-3-phosphate + ADP + H(+) [RHEA:40327]
  1-octadecanoyl-2-(5Z,8Z,11Z,14Z-eicosatetraenoyl)-sn-glycerol + ATP = 1-octadecanoyl-2-(5Z,8Z,11Z,14Z-eicosatetraenoyl)-sn-glycero-3-phosphate + ADP + H(+) [RHEA:40323]
  1,2-didecanoyl-sn-glycerol + ATP = 1,2-didecanoyl-sn-glycero-3-phosphate + ADP + H(+) [RHEA:43428]
  a 1-O-alkyl-sn-glycerol + ATP = a 1-O-alkyl-sn-glycero-3-phosphate + ADP + H(+) [RHEA:16937]
  1-O-hexadecyl-sn-glycerol + ATP = 1-O-hexadecyl-sn-glycero-3-phosphate + ADP + H(+) [RHEA:41672]
  1-O-hexadecyl-2-acetyl-sn-glycerol + ATP = 1-O-hexadecyl-2-acetyl-sn-glycero-3-phosphate + ADP + H(+) [RHEA:41676]
  1-O-alkyl-2-acyl-sn-glycerol + ATP = 1-O-alkyl-2-acyl-sn-glycero-3-phosphate + ADP + H(+) [RHEA:44072]
  1-O-hexadecyl-2-(5Z,8Z,11Z,14Z-eicosatetraenoyl)-sn-glycerol + ATP = 1-O-hexadecyl-2-(5Z,8Z,11Z,14Z-eicosatetraenoyl)-sn-glycero-3-phosphate + ADP + H(+) [RHEA:40403]
  1-hexadecanoyl-2-(9Z-octadecenoyl)-sn-glycerol + ATP = 1-hexadecanoyl-2-(9Z-octadecenoyl)-sn-glycero-3-phosphate + ADP + H(+) [RHEA:43416]
  1-O-hexadecyl-2-(9Z-octadecenoyl)-sn-glycerol + ATP = 1-O-hexadecyl-2-(9Z-octadecenoyl)-sn-glycero-3-phosphate + ADP + H(+) [RHEA:40407]
  1,2-dihexadecanoyl-sn-glycerol + ATP = 1,2-dihexadecanoyl-sn-glycero-3-phosphate + ADP + H(+) [RHEA:63324]
  2-(9Z-octadecenoyl)-glycerol + ATP = 2-(9Z-octadecenoyl)-sn-glycero-3-phosphate + ADP + H(+) [RHEA:63328]
Member: diacylglycerol kinase (ATP) (EC 2.7.1.107); alkylglycerol kinase (EC 2.7.1.93). Genes: dgkzb (A0A6P6JH86)
  a 1,2-diacyl-sn-glycerol + ATP = a 1,2-diacyl-sn-glycero-3-phosphate + ADP + H(+) [RHEA:10272]
  1,2-di-(9Z-octadecenoyl)-sn-glycerol + ATP = 1,2-di-(9Z-octadecenoyl)-sn-glycero-3-phosphate + ADP + H(+) [RHEA:40327]
  1-octadecanoyl-2-(5Z,8Z,11Z,14Z-eicosatetraenoyl)-sn-glycerol + ATP = 1-octadecanoyl-2-(5Z,8Z,11Z,14Z-eicosatetraenoyl)-sn-glycero-3-phosphate + ADP + H(+) [RHEA:40323]
  1,2-didecanoyl-sn-glycerol + ATP = 1,2-didecanoyl-sn-glycero-3-phosphate + ADP + H(+) [RHEA:43428]
  a 1-O-alkyl-sn-glycerol + ATP = a 1-O-alkyl-sn-glycero-3-phosphate + ADP + H(+) [RHEA:16937]
  1-O-hexadecyl-sn-glycerol + ATP = 1-O-hexadecyl-sn-glycero-3-phosphate + ADP + H(+) [RHEA:41672]
  1-O-alkyl-2-acyl-sn-glycerol + ATP = 1-O-alkyl-2-acyl-sn-glycero-3-phosphate + ADP + H(+) [RHEA:44072]
  1-O-hexadecyl-2-acetyl-sn-glycerol + ATP = 1-O-hexadecyl-2-acetyl-sn-glycero-3-phosphate + ADP + H(+) [RHEA:41676]
  1-O-hexadecyl-2-(9Z-octadecenoyl)-sn-glycerol + ATP = 1-O-hexadecyl-2-(9Z-octadecenoyl)-sn-glycero-3-phosphate + ADP + H(+) [RHEA:40407]
  1-O-hexadecyl-2-(5Z,8Z,11Z,14Z-eicosatetraenoyl)-sn-glycerol + ATP = 1-O-hexadecyl-2-(5Z,8Z,11Z,14Z-eicosatetraenoyl)-sn-glycero-3-phosphate + ADP + H(+) [RHEA:40403]
  1-hexadecanoyl-2-(9Z-octadecenoyl)-sn-glycerol + ATP = 1-hexadecanoyl-2-(9Z-octadecenoyl)-sn-glycero-3-phosphate + ADP + H(+) [RHEA:43416]
  1-eicosanoyl-2-(5Z,8Z,11Z,14Z)-eicosatetraenoyl-sn-glycerol + ATP = 1-eicosanoyl-2-(5Z,8Z,11Z,14Z)-eicosatetraenoyl-sn-glycero-3-phosphate + ADP + H(+) [RHEA:40331]
  1,2-di-(5Z,8Z,11Z,14Z)-eicosatetraenoyl-sn-glycerol + ATP = 1,2-di-(5Z,8Z,11Z,14Z)-eicosatetraenoyl-sn-glycero-3-phosphate + ADP + H(+) [RHEA:40351]
  1-hexadecanoyl-2-(5Z,8Z,11Z,14Z-eicosatetraenoyl)-sn-glycerol + ATP = 1-hexadecanoyl-2-(5Z,8Z,11Z,14Z-eicosatetraenoyl)-sn-glycero-3-phosphate + ADP + H(+) [RHEA:40335]
  1,2-ditetradecanoyl-sn-glycerol + ATP = 1,2-ditetradecanoyl-sn-glycero-3-phosphate + ADP + H(+) [RHEA:43444]
  1-(9Z-octadecenoyl)-2-hexadecanoyl-sn-glycerol + ATP = 1-(9Z)-octadecenoyl-2-hexadecanoyl-sn-glycero-3-phosphate + ADP + H(+) [RHEA:43420]
  1-octadecanoyl-2-(4Z,7Z,10Z,13Z,16Z,19Z-docosahexaenoyl)-sn-glycerol + ATP = 1-octadecanoyl-2-(4Z,7Z,10Z,13Z,16Z,19Z-docosahexaenoyl)-sn-glycero-3-phosphate + ADP + H(+) [RHEA:40359]
  1-octadecanoyl-2-(9Z-octadecenoyl)-sn-glycerol + ATP = 1-octadecanoyl-2-(9Z-octadecenoyl)-sn-glycero-3-phosphate + ADP + H(+) [RHEA:43424]
Member: diacylglycerol kinase (ATP) (EC 2.7.1.107); alkylglycerol kinase (EC 2.7.1.93). Genes: dgkza (A0A6P6PPG7)
  a 1,2-diacyl-sn-glycerol + ATP = a 1,2-diacyl-sn-glycero-3-phosphate + ADP + H(+) [RHEA:10272]
  1,2-di-(9Z-octadecenoyl)-sn-glycerol + ATP = 1,2-di-(9Z-octadecenoyl)-sn-glycero-3-phosphate + ADP + H(+) [RHEA:40327]
  1-octadecanoyl-2-(5Z,8Z,11Z,14Z-eicosatetraenoyl)-sn-glycerol + ATP = 1-octadecanoyl-2-(5Z,8Z,11Z,14Z-eicosatetraenoyl)-sn-glycero-3-phosphate + ADP + H(+) [RHEA:40323]
  1,2-didecanoyl-sn-glycerol + ATP = 1,2-didecanoyl-sn-glycero-3-phosphate + ADP + H(+) [RHEA:43428]
  a 1-O-alkyl-sn-glycerol + ATP = a 1-O-alkyl-sn-glycero-3-phosphate + ADP + H(+) [RHEA:16937]
  1-O-alkyl-2-acyl-sn-glycerol + ATP = 1-O-alkyl-2-acyl-sn-glycero-3-phosphate + ADP + H(+) [RHEA:44072]
  1-O-hexadecyl-sn-glycerol + ATP = 1-O-hexadecyl-sn-glycero-3-phosphate + ADP + H(+) [RHEA:41672]
  1-O-hexadecyl-2-acetyl-sn-glycerol + ATP = 1-O-hexadecyl-2-acetyl-sn-glycero-3-phosphate + ADP + H(+) [RHEA:41676]
  1-O-hexadecyl-2-(5Z,8Z,11Z,14Z-eicosatetraenoyl)-sn-glycerol + ATP = 1-O-hexadecyl-2-(5Z,8Z,11Z,14Z-eicosatetraenoyl)-sn-glycero-3-phosphate + ADP + H(+) [RHEA:40403]
  1-hexadecanoyl-2-(9Z-octadecenoyl)-sn-glycerol + ATP = 1-hexadecanoyl-2-(9Z-octadecenoyl)-sn-glycero-3-phosphate + ADP + H(+) [RHEA:43416]
  1-O-hexadecyl-2-(9Z-octadecenoyl)-sn-glycerol + ATP = 1-O-hexadecyl-2-(9Z-octadecenoyl)-sn-glycero-3-phosphate + ADP + H(+) [RHEA:40407]
  1-hexadecanoyl-2-(5Z,8Z,11Z,14Z-eicosatetraenoyl)-sn-glycerol + ATP = 1-hexadecanoyl-2-(5Z,8Z,11Z,14Z-eicosatetraenoyl)-sn-glycero-3-phosphate + ADP + H(+) [RHEA:40335]
  1-eicosanoyl-2-(5Z,8Z,11Z,14Z)-eicosatetraenoyl-sn-glycerol + ATP = 1-eicosanoyl-2-(5Z,8Z,11Z,14Z)-eicosatetraenoyl-sn-glycero-3-phosphate + ADP + H(+) [RHEA:40331]
  1,2-di-(5Z,8Z,11Z,14Z)-eicosatetraenoyl-sn-glycerol + ATP = 1,2-di-(5Z,8Z,11Z,14Z)-eicosatetraenoyl-sn-glycero-3-phosphate + ADP + H(+) [RHEA:40351]
  1-octadecanoyl-2-(9Z-octadecenoyl)-sn-glycerol + ATP = 1-octadecanoyl-2-(9Z-octadecenoyl)-sn-glycero-3-phosphate + ADP + H(+) [RHEA:43424]
  1-octadecanoyl-2-(4Z,7Z,10Z,13Z,16Z,19Z-docosahexaenoyl)-sn-glycerol + ATP = 1-octadecanoyl-2-(4Z,7Z,10Z,13Z,16Z,19Z-docosahexaenoyl)-sn-glycero-3-phosphate + ADP + H(+) [RHEA:40359]
  1-(9Z-octadecenoyl)-2-hexadecanoyl-sn-glycerol + ATP = 1-(9Z)-octadecenoyl-2-hexadecanoyl-sn-glycero-3-phosphate + ADP + H(+) [RHEA:43420]
  1,2-ditetradecanoyl-sn-glycerol + ATP = 1,2-ditetradecanoyl-sn-glycero-3-phosphate + ADP + H(+) [RHEA:43444]
Member: diacylglycerol kinase (ATP) (EC 2.7.1.107); alkylglycerol kinase (EC 2.7.1.93). Genes: dgkza (A0A6P6PRR1)
  a 1,2-diacyl-sn-glycerol + ATP = a 1,2-diacyl-sn-glycero-3-phosphate + ADP + H(+) [RHEA:10272]
  1,2-di-(9Z-octadecenoyl)-sn-glycerol + ATP = 1,2-di-(9Z-octadecenoyl)-sn-glycero-3-phosphate + ADP + H(+) [RHEA:40327]
  1-octadecanoyl-2-(5Z,8Z,11Z,14Z-eicosatetraenoyl)-sn-glycerol + ATP = 1-octadecanoyl-2-(5Z,8Z,11Z,14Z-eicosatetraenoyl)-sn-glycero-3-phosphate + ADP + H(+) [RHEA:40323]
  1,2-didecanoyl-sn-glycerol + ATP = 1,2-didecanoyl-sn-glycero-3-phosphate + ADP + H(+) [RHEA:43428]
  a 1-O-alkyl-sn-glycerol + ATP = a 1-O-alkyl-sn-glycero-3-phosphate + ADP + H(+) [RHEA:16937]
  1-O-alkyl-2-acyl-sn-glycerol + ATP = 1-O-alkyl-2-acyl-sn-glycero-3-phosphate + ADP + H(+) [RHEA:44072]
  1-O-hexadecyl-2-acetyl-sn-glycerol + ATP = 1-O-hexadecyl-2-acetyl-sn-glycero-3-phosphate + ADP + H(+) [RHEA:41676]
  1-O-hexadecyl-sn-glycerol + ATP = 1-O-hexadecyl-sn-glycero-3-phosphate + ADP + H(+) [RHEA:41672]
  1-O-hexadecyl-2-(5Z,8Z,11Z,14Z-eicosatetraenoyl)-sn-glycerol + ATP = 1-O-hexadecyl-2-(5Z,8Z,11Z,14Z-eicosatetraenoyl)-sn-glycero-3-phosphate + ADP + H(+) [RHEA:40403]
  1-hexadecanoyl-2-(9Z-octadecenoyl)-sn-glycerol + ATP = 1-hexadecanoyl-2-(9Z-octadecenoyl)-sn-glycero-3-phosphate + ADP + H(+) [RHEA:43416]
  1-O-hexadecyl-2-(9Z-octadecenoyl)-sn-glycerol + ATP = 1-O-hexadecyl-2-(9Z-octadecenoyl)-sn-glycero-3-phosphate + ADP + H(+) [RHEA:40407]
  1-eicosanoyl-2-(5Z,8Z,11Z,14Z)-eicosatetraenoyl-sn-glycerol + ATP = 1-eicosanoyl-2-(5Z,8Z,11Z,14Z)-eicosatetraenoyl-sn-glycero-3-phosphate + ADP + H(+) [RHEA:40331]
  1-hexadecanoyl-2-(5Z,8Z,11Z,14Z-eicosatetraenoyl)-sn-glycerol + ATP = 1-hexadecanoyl-2-(5Z,8Z,11Z,14Z-eicosatetraenoyl)-sn-glycero-3-phosphate + ADP + H(+) [RHEA:40335]
  1,2-di-(5Z,8Z,11Z,14Z)-eicosatetraenoyl-sn-glycerol + ATP = 1,2-di-(5Z,8Z,11Z,14Z)-eicosatetraenoyl-sn-glycero-3-phosphate + ADP + H(+) [RHEA:40351]
  1-octadecanoyl-2-(4Z,7Z,10Z,13Z,16Z,19Z-docosahexaenoyl)-sn-glycerol + ATP = 1-octadecanoyl-2-(4Z,7Z,10Z,13Z,16Z,19Z-docosahexaenoyl)-sn-glycero-3-phosphate + ADP + H(+) [RHEA:40359]
  1,2-ditetradecanoyl-sn-glycerol + ATP = 1,2-ditetradecanoyl-sn-glycero-3-phosphate + ADP + H(+) [RHEA:43444]
  1-(9Z-octadecenoyl)-2-hexadecanoyl-sn-glycerol + ATP = 1-(9Z)-octadecenoyl-2-hexadecanoyl-sn-glycero-3-phosphate + ADP + H(+) [RHEA:43420]
  1-octadecanoyl-2-(9Z-octadecenoyl)-sn-glycerol + ATP = 1-octadecanoyl-2-(9Z-octadecenoyl)-sn-glycero-3-phosphate + ADP + H(+) [RHEA:43424]
Member: diacylglycerol kinase (ATP) (EC 2.7.1.107); alkylglycerol kinase (EC 2.7.1.93). Genes: LOC113051454 (A0A6P6KFC8)
  a 1,2-diacyl-sn-glycerol + ATP = a 1,2-diacyl-sn-glycero-3-phosphate + ADP + H(+) [RHEA:10272]
  1,2-di-(9Z-octadecenoyl)-sn-glycerol + ATP = 1,2-di-(9Z-octadecenoyl)-sn-glycero-3-phosphate + ADP + H(+) [RHEA:40327]
  1-octadecanoyl-2-(5Z,8Z,11Z,14Z-eicosatetraenoyl)-sn-glycerol + ATP = 1-octadecanoyl-2-(5Z,8Z,11Z,14Z-eicosatetraenoyl)-sn-glycero-3-phosphate + ADP + H(+) [RHEA:40323]
  1,2-didecanoyl-sn-glycerol + ATP = 1,2-didecanoyl-sn-glycero-3-phosphate + ADP + H(+) [RHEA:43428]
  a 1-O-alkyl-sn-glycerol + ATP = a 1-O-alkyl-sn-glycero-3-phosphate + ADP + H(+) [RHEA:16937]
  1-O-alkyl-2-acyl-sn-glycerol + ATP = 1-O-alkyl-2-acyl-sn-glycero-3-phosphate + ADP + H(+) [RHEA:44072]
  1-O-hexadecyl-2-acetyl-sn-glycerol + ATP = 1-O-hexadecyl-2-acetyl-sn-glycero-3-phosphate + ADP + H(+) [RHEA:41676]
  1-O-hexadecyl-sn-glycerol + ATP = 1-O-hexadecyl-sn-glycero-3-phosphate + ADP + H(+) [RHEA:41672]
  1-O-hexadecyl-2-(5Z,8Z,11Z,14Z-eicosatetraenoyl)-sn-glycerol + ATP = 1-O-hexadecyl-2-(5Z,8Z,11Z,14Z-eicosatetraenoyl)-sn-glycero-3-phosphate + ADP + H(+) [RHEA:40403]
  1-hexadecanoyl-2-(9Z-octadecenoyl)-sn-glycerol + ATP = 1-hexadecanoyl-2-(9Z-octadecenoyl)-sn-glycero-3-phosphate + ADP + H(+) [RHEA:43416]
  1-O-hexadecyl-2-(9Z-octadecenoyl)-sn-glycerol + ATP = 1-O-hexadecyl-2-(9Z-octadecenoyl)-sn-glycero-3-phosphate + ADP + H(+) [RHEA:40407]
  1-hexadecanoyl-2-(5Z,8Z,11Z,14Z-eicosatetraenoyl)-sn-glycerol + ATP = 1-hexadecanoyl-2-(5Z,8Z,11Z,14Z-eicosatetraenoyl)-sn-glycero-3-phosphate + ADP + H(+) [RHEA:40335]
  1-eicosanoyl-2-(5Z,8Z,11Z,14Z)-eicosatetraenoyl-sn-glycerol + ATP = 1-eicosanoyl-2-(5Z,8Z,11Z,14Z)-eicosatetraenoyl-sn-glycero-3-phosphate + ADP + H(+) [RHEA:40331]
  1,2-di-(5Z,8Z,11Z,14Z)-eicosatetraenoyl-sn-glycerol + ATP = 1,2-di-(5Z,8Z,11Z,14Z)-eicosatetraenoyl-sn-glycero-3-phosphate + ADP + H(+) [RHEA:40351]
  1-(9Z-octadecenoyl)-2-hexadecanoyl-sn-glycerol + ATP = 1-(9Z)-octadecenoyl-2-hexadecanoyl-sn-glycero-3-phosphate + ADP + H(+) [RHEA:43420]
  1-octadecanoyl-2-(4Z,7Z,10Z,13Z,16Z,19Z-docosahexaenoyl)-sn-glycerol + ATP = 1-octadecanoyl-2-(4Z,7Z,10Z,13Z,16Z,19Z-docosahexaenoyl)-sn-glycero-3-phosphate + ADP + H(+) [RHEA:40359]
  1,2-ditetradecanoyl-sn-glycerol + ATP = 1,2-ditetradecanoyl-sn-glycero-3-phosphate + ADP + H(+) [RHEA:43444]
  1-octadecanoyl-2-(9Z-octadecenoyl)-sn-glycerol + ATP = 1-octadecanoyl-2-(9Z-octadecenoyl)-sn-glycero-3-phosphate + ADP + H(+) [RHEA:43424]
Member: diacylglycerol kinase (ATP) (EC 2.7.1.107); alkylglycerol kinase (EC 2.7.1.93). Genes: LOC113051454 (A0A6P6KF99)
  a 1,2-diacyl-sn-glycerol + ATP = a 1,2-diacyl-sn-glycero-3-phosphate + ADP + H(+) [RHEA:10272]
  1,2-di-(9Z-octadecenoyl)-sn-glycerol + ATP = 1,2-di-(9Z-octadecenoyl)-sn-glycero-3-phosphate + ADP + H(+) [RHEA:40327]
  1-octadecanoyl-2-(5Z,8Z,11Z,14Z-eicosatetraenoyl)-sn-glycerol + ATP = 1-octadecanoyl-2-(5Z,8Z,11Z,14Z-eicosatetraenoyl)-sn-glycero-3-phosphate + ADP + H(+) [RHEA:40323]
  1,2-didecanoyl-sn-glycerol + ATP = 1,2-didecanoyl-sn-glycero-3-phosphate + ADP + H(+) [RHEA:43428]
  a 1-O-alkyl-sn-glycerol + ATP = a 1-O-alkyl-sn-glycero-3-phosphate + ADP + H(+) [RHEA:16937]
  1-O-alkyl-2-acyl-sn-glycerol + ATP = 1-O-alkyl-2-acyl-sn-glycero-3-phosphate + ADP + H(+) [RHEA:44072]
  1-O-hexadecyl-2-acetyl-sn-glycerol + ATP = 1-O-hexadecyl-2-acetyl-sn-glycero-3-phosphate + ADP + H(+) [RHEA:41676]
  1-O-hexadecyl-sn-glycerol + ATP = 1-O-hexadecyl-sn-glycero-3-phosphate + ADP + H(+) [RHEA:41672]
  1-O-hexadecyl-2-(5Z,8Z,11Z,14Z-eicosatetraenoyl)-sn-glycerol + ATP = 1-O-hexadecyl-2-(5Z,8Z,11Z,14Z-eicosatetraenoyl)-sn-glycero-3-phosphate + ADP + H(+) [RHEA:40403]
  1-hexadecanoyl-2-(9Z-octadecenoyl)-sn-glycerol + ATP = 1-hexadecanoyl-2-(9Z-octadecenoyl)-sn-glycero-3-phosphate + ADP + H(+) [RHEA:43416]
  1-O-hexadecyl-2-(9Z-octadecenoyl)-sn-glycerol + ATP = 1-O-hexadecyl-2-(9Z-octadecenoyl)-sn-glycero-3-phosphate + ADP + H(+) [RHEA:40407]
  1-hexadecanoyl-2-(5Z,8Z,11Z,14Z-eicosatetraenoyl)-sn-glycerol + ATP = 1-hexadecanoyl-2-(5Z,8Z,11Z,14Z-eicosatetraenoyl)-sn-glycero-3-phosphate + ADP + H(+) [RHEA:40335]
  1,2-di-(5Z,8Z,11Z,14Z)-eicosatetraenoyl-sn-glycerol + ATP = 1,2-di-(5Z,8Z,11Z,14Z)-eicosatetraenoyl-sn-glycero-3-phosphate + ADP + H(+) [RHEA:40351]
  1-eicosanoyl-2-(5Z,8Z,11Z,14Z)-eicosatetraenoyl-sn-glycerol + ATP = 1-eicosanoyl-2-(5Z,8Z,11Z,14Z)-eicosatetraenoyl-sn-glycero-3-phosphate + ADP + H(+) [RHEA:40331]
  1-octadecanoyl-2-(4Z,7Z,10Z,13Z,16Z,19Z-docosahexaenoyl)-sn-glycerol + ATP = 1-octadecanoyl-2-(4Z,7Z,10Z,13Z,16Z,19Z-docosahexaenoyl)-sn-glycero-3-phosphate + ADP + H(+) [RHEA:40359]
  1-octadecanoyl-2-(9Z-octadecenoyl)-sn-glycerol + ATP = 1-octadecanoyl-2-(9Z-octadecenoyl)-sn-glycero-3-phosphate + ADP + H(+) [RHEA:43424]
  1,2-ditetradecanoyl-sn-glycerol + ATP = 1,2-ditetradecanoyl-sn-glycero-3-phosphate + ADP + H(+) [RHEA:43444]
  1-(9Z-octadecenoyl)-2-hexadecanoyl-sn-glycerol + ATP = 1-(9Z)-octadecenoyl-2-hexadecanoyl-sn-glycero-3-phosphate + ADP + H(+) [RHEA:43420]
Member: diacylglycerol kinase (ATP) (EC 2.7.1.107); alkylglycerol kinase (EC 2.7.1.93). Genes: LOC113051454 (A0A6P6KFW5)
  a 1,2-diacyl-sn-glycerol + ATP = a 1,2-diacyl-sn-glycero-3-phosphate + ADP + H(+) [RHEA:10272]
  1,2-di-(9Z-octadecenoyl)-sn-glycerol + ATP = 1,2-di-(9Z-octadecenoyl)-sn-glycero-3-phosphate + ADP + H(+) [RHEA:40327]
  1-octadecanoyl-2-(5Z,8Z,11Z,14Z-eicosatetraenoyl)-sn-glycerol + ATP = 1-octadecanoyl-2-(5Z,8Z,11Z,14Z-eicosatetraenoyl)-sn-glycero-3-phosphate + ADP + H(+) [RHEA:40323]
  1,2-didecanoyl-sn-glycerol + ATP = 1,2-didecanoyl-sn-glycero-3-phosphate + ADP + H(+) [RHEA:43428]
  1-O-hexadecyl-sn-glycerol + ATP = 1-O-hexadecyl-sn-glycero-3-phosphate + ADP + H(+) [RHEA:41672]
  1-O-alkyl-2-acyl-sn-glycerol + ATP = 1-O-alkyl-2-acyl-sn-glycero-3-phosphate + ADP + H(+) [RHEA:44072]
  a 1-O-alkyl-sn-glycerol + ATP = a 1-O-alkyl-sn-glycero-3-phosphate + ADP + H(+) [RHEA:16937]
  1-O-hexadecyl-2-acetyl-sn-glycerol + ATP = 1-O-hexadecyl-2-acetyl-sn-glycero-3-phosphate + ADP + H(+) [RHEA:41676]
  1-O-hexadecyl-2-(9Z-octadecenoyl)-sn-glycerol + ATP = 1-O-hexadecyl-2-(9Z-octadecenoyl)-sn-glycero-3-phosphate + ADP + H(+) [RHEA:40407]
  1-O-hexadecyl-2-(5Z,8Z,11Z,14Z-eicosatetraenoyl)-sn-glycerol + ATP = 1-O-hexadecyl-2-(5Z,8Z,11Z,14Z-eicosatetraenoyl)-sn-glycero-3-phosphate + ADP + H(+) [RHEA:40403]
  1-hexadecanoyl-2-(9Z-octadecenoyl)-sn-glycerol + ATP = 1-hexadecanoyl-2-(9Z-octadecenoyl)-sn-glycero-3-phosphate + ADP + H(+) [RHEA:43416]
  1,2-di-(5Z,8Z,11Z,14Z)-eicosatetraenoyl-sn-glycerol + ATP = 1,2-di-(5Z,8Z,11Z,14Z)-eicosatetraenoyl-sn-glycero-3-phosphate + ADP + H(+) [RHEA:40351]
  1-eicosanoyl-2-(5Z,8Z,11Z,14Z)-eicosatetraenoyl-sn-glycerol + ATP = 1-eicosanoyl-2-(5Z,8Z,11Z,14Z)-eicosatetraenoyl-sn-glycero-3-phosphate + ADP + H(+) [RHEA:40331]
  1-hexadecanoyl-2-(5Z,8Z,11Z,14Z-eicosatetraenoyl)-sn-glycerol + ATP = 1-hexadecanoyl-2-(5Z,8Z,11Z,14Z-eicosatetraenoyl)-sn-glycero-3-phosphate + ADP + H(+) [RHEA:40335]
  1,2-ditetradecanoyl-sn-glycerol + ATP = 1,2-ditetradecanoyl-sn-glycero-3-phosphate + ADP + H(+) [RHEA:43444]
  1-(9Z-octadecenoyl)-2-hexadecanoyl-sn-glycerol + ATP = 1-(9Z)-octadecenoyl-2-hexadecanoyl-sn-glycero-3-phosphate + ADP + H(+) [RHEA:43420]
  1-octadecanoyl-2-(9Z-octadecenoyl)-sn-glycerol + ATP = 1-octadecanoyl-2-(9Z-octadecenoyl)-sn-glycero-3-phosphate + ADP + H(+) [RHEA:43424]
  1-octadecanoyl-2-(4Z,7Z,10Z,13Z,16Z,19Z-docosahexaenoyl)-sn-glycerol + ATP = 1-octadecanoyl-2-(4Z,7Z,10Z,13Z,16Z,19Z-docosahexaenoyl)-sn-glycero-3-phosphate + ADP + H(+) [RHEA:40359]
Member: diacylglycerol kinase (ATP) (EC 2.7.1.107); alkylglycerol kinase (EC 2.7.1.93). Genes: LOC113051454 (A0A6P6KFW8)
  a 1,2-diacyl-sn-glycerol + ATP = a 1,2-diacyl-sn-glycero-3-phosphate + ADP + H(+) [RHEA:10272]
  1,2-di-(9Z-octadecenoyl)-sn-glycerol + ATP = 1,2-di-(9Z-octadecenoyl)-sn-glycero-3-phosphate + ADP + H(+) [RHEA:40327]
  1-octadecanoyl-2-(5Z,8Z,11Z,14Z-eicosatetraenoyl)-sn-glycerol + ATP = 1-octadecanoyl-2-(5Z,8Z,11Z,14Z-eicosatetraenoyl)-sn-glycero-3-phosphate + ADP + H(+) [RHEA:40323]
  1,2-didecanoyl-sn-glycerol + ATP = 1,2-didecanoyl-sn-glycero-3-phosphate + ADP + H(+) [RHEA:43428]
  1-O-hexadecyl-2-acetyl-sn-glycerol + ATP = 1-O-hexadecyl-2-acetyl-sn-glycero-3-phosphate + ADP + H(+) [RHEA:41676]
  1-O-hexadecyl-sn-glycerol + ATP = 1-O-hexadecyl-sn-glycero-3-phosphate + ADP + H(+) [RHEA:41672]
  a 1-O-alkyl-sn-glycerol + ATP = a 1-O-alkyl-sn-glycero-3-phosphate + ADP + H(+) [RHEA:16937]
  1-O-alkyl-2-acyl-sn-glycerol + ATP = 1-O-alkyl-2-acyl-sn-glycero-3-phosphate + ADP + H(+) [RHEA:44072]
  1-O-hexadecyl-2-(9Z-octadecenoyl)-sn-glycerol + ATP = 1-O-hexadecyl-2-(9Z-octadecenoyl)-sn-glycero-3-phosphate + ADP + H(+) [RHEA:40407]
  1-O-hexadecyl-2-(5Z,8Z,11Z,14Z-eicosatetraenoyl)-sn-glycerol + ATP = 1-O-hexadecyl-2-(5Z,8Z,11Z,14Z-eicosatetraenoyl)-sn-glycero-3-phosphate + ADP + H(+) [RHEA:40403]
  1-hexadecanoyl-2-(9Z-octadecenoyl)-sn-glycerol + ATP = 1-hexadecanoyl-2-(9Z-octadecenoyl)-sn-glycero-3-phosphate + ADP + H(+) [RHEA:43416]
  1-eicosanoyl-2-(5Z,8Z,11Z,14Z)-eicosatetraenoyl-sn-glycerol + ATP = 1-eicosanoyl-2-(5Z,8Z,11Z,14Z)-eicosatetraenoyl-sn-glycero-3-phosphate + ADP + H(+) [RHEA:40331]
  1,2-di-(5Z,8Z,11Z,14Z)-eicosatetraenoyl-sn-glycerol + ATP = 1,2-di-(5Z,8Z,11Z,14Z)-eicosatetraenoyl-sn-glycero-3-phosphate + ADP + H(+) [RHEA:40351]
  1-hexadecanoyl-2-(5Z,8Z,11Z,14Z-eicosatetraenoyl)-sn-glycerol + ATP = 1-hexadecanoyl-2-(5Z,8Z,11Z,14Z-eicosatetraenoyl)-sn-glycero-3-phosphate + ADP + H(+) [RHEA:40335]
  1,2-ditetradecanoyl-sn-glycerol + ATP = 1,2-ditetradecanoyl-sn-glycero-3-phosphate + ADP + H(+) [RHEA:43444]
  1-octadecanoyl-2-(4Z,7Z,10Z,13Z,16Z,19Z-docosahexaenoyl)-sn-glycerol + ATP = 1-octadecanoyl-2-(4Z,7Z,10Z,13Z,16Z,19Z-docosahexaenoyl)-sn-glycero-3-phosphate + ADP + H(+) [RHEA:40359]
  1-(9Z-octadecenoyl)-2-hexadecanoyl-sn-glycerol + ATP = 1-(9Z)-octadecenoyl-2-hexadecanoyl-sn-glycero-3-phosphate + ADP + H(+) [RHEA:43420]
  1-octadecanoyl-2-(9Z-octadecenoyl)-sn-glycerol + ATP = 1-octadecanoyl-2-(9Z-octadecenoyl)-sn-glycero-3-phosphate + ADP + H(+) [RHEA:43424]
Member: diacylglycerol kinase (ATP) (EC 2.7.1.107); alkylglycerol kinase (EC 2.7.1.93). Genes: LOC113066686 (A0A6P6MD19)
  a 1,2-diacyl-sn-glycerol + ATP = a 1,2-diacyl-sn-glycero-3-phosphate + ADP + H(+) [RHEA:10272]
  1,2-di-(9Z-octadecenoyl)-sn-glycerol + ATP = 1,2-di-(9Z-octadecenoyl)-sn-glycero-3-phosphate + ADP + H(+) [RHEA:40327]
  1-octadecanoyl-2-(5Z,8Z,11Z,14Z-eicosatetraenoyl)-sn-glycerol + ATP = 1-octadecanoyl-2-(5Z,8Z,11Z,14Z-eicosatetraenoyl)-sn-glycero-3-phosphate + ADP + H(+) [RHEA:40323]
  1,2-didecanoyl-sn-glycerol + ATP = 1,2-didecanoyl-sn-glycero-3-phosphate + ADP + H(+) [RHEA:43428]
  1-O-hexadecyl-2-acetyl-sn-glycerol + ATP = 1-O-hexadecyl-2-acetyl-sn-glycero-3-phosphate + ADP + H(+) [RHEA:41676]
  1-O-hexadecyl-sn-glycerol + ATP = 1-O-hexadecyl-sn-glycero-3-phosphate + ADP + H(+) [RHEA:41672]
  a 1-O-alkyl-sn-glycerol + ATP = a 1-O-alkyl-sn-glycero-3-phosphate + ADP + H(+) [RHEA:16937]
  1-O-alkyl-2-acyl-sn-glycerol + ATP = 1-O-alkyl-2-acyl-sn-glycero-3-phosphate + ADP + H(+) [RHEA:44072]
  1-O-hexadecyl-2-(9Z-octadecenoyl)-sn-glycerol + ATP = 1-O-hexadecyl-2-(9Z-octadecenoyl)-sn-glycero-3-phosphate + ADP + H(+) [RHEA:40407]
  1-O-hexadecyl-2-(5Z,8Z,11Z,14Z-eicosatetraenoyl)-sn-glycerol + ATP = 1-O-hexadecyl-2-(5Z,8Z,11Z,14Z-eicosatetraenoyl)-sn-glycero-3-phosphate + ADP + H(+) [RHEA:40403]
  1-hexadecanoyl-2-(9Z-octadecenoyl)-sn-glycerol + ATP = 1-hexadecanoyl-2-(9Z-octadecenoyl)-sn-glycero-3-phosphate + ADP + H(+) [RHEA:43416]
  1-eicosanoyl-2-(5Z,8Z,11Z,14Z)-eicosatetraenoyl-sn-glycerol + ATP = 1-eicosanoyl-2-(5Z,8Z,11Z,14Z)-eicosatetraenoyl-sn-glycero-3-phosphate + ADP + H(+) [RHEA:40331]
  1,2-di-(5Z,8Z,11Z,14Z)-eicosatetraenoyl-sn-glycerol + ATP = 1,2-di-(5Z,8Z,11Z,14Z)-eicosatetraenoyl-sn-glycero-3-phosphate + ADP + H(+) [RHEA:40351]
  1-hexadecanoyl-2-(5Z,8Z,11Z,14Z-eicosatetraenoyl)-sn-glycerol + ATP = 1-hexadecanoyl-2-(5Z,8Z,11Z,14Z-eicosatetraenoyl)-sn-glycero-3-phosphate + ADP + H(+) [RHEA:40335]
  1,2-ditetradecanoyl-sn-glycerol + ATP = 1,2-ditetradecanoyl-sn-glycero-3-phosphate + ADP + H(+) [RHEA:43444]
  1-octadecanoyl-2-(4Z,7Z,10Z,13Z,16Z,19Z-docosahexaenoyl)-sn-glycerol + ATP = 1-octadecanoyl-2-(4Z,7Z,10Z,13Z,16Z,19Z-docosahexaenoyl)-sn-glycero-3-phosphate + ADP + H(+) [RHEA:40359]
  1-octadecanoyl-2-(9Z-octadecenoyl)-sn-glycerol + ATP = 1-octadecanoyl-2-(9Z-octadecenoyl)-sn-glycero-3-phosphate + ADP + H(+) [RHEA:43424]
  1-(9Z-octadecenoyl)-2-hexadecanoyl-sn-glycerol + ATP = 1-(9Z)-octadecenoyl-2-hexadecanoyl-sn-glycero-3-phosphate + ADP + H(+) [RHEA:43420]
Member: diacylglycerol kinase (ATP) (EC 2.7.1.107); alkylglycerol kinase (EC 2.7.1.93). Genes: dgkza (A0A6P6PRP9)
  a 1,2-diacyl-sn-glycerol + ATP = a 1,2-diacyl-sn-glycero-3-phosphate + ADP + H(+) [RHEA:10272]
  1,2-di-(9Z-octadecenoyl)-sn-glycerol + ATP = 1,2-di-(9Z-octadecenoyl)-sn-glycero-3-phosphate + ADP + H(+) [RHEA:40327]
  1-octadecanoyl-2-(5Z,8Z,11Z,14Z-eicosatetraenoyl)-sn-glycerol + ATP = 1-octadecanoyl-2-(5Z,8Z,11Z,14Z-eicosatetraenoyl)-sn-glycero-3-phosphate + ADP + H(+) [RHEA:40323]
  1,2-didecanoyl-sn-glycerol + ATP = 1,2-didecanoyl-sn-glycero-3-phosphate + ADP + H(+) [RHEA:43428]
  1-O-hexadecyl-2-acetyl-sn-glycerol + ATP = 1-O-hexadecyl-2-acetyl-sn-glycero-3-phosphate + ADP + H(+) [RHEA:41676]
  1-O-hexadecyl-sn-glycerol + ATP = 1-O-hexadecyl-sn-glycero-3-phosphate + ADP + H(+) [RHEA:41672]
  1-O-alkyl-2-acyl-sn-glycerol + ATP = 1-O-alkyl-2-acyl-sn-glycero-3-phosphate + ADP + H(+) [RHEA:44072]
  a 1-O-alkyl-sn-glycerol + ATP = a 1-O-alkyl-sn-glycero-3-phosphate + ADP + H(+) [RHEA:16937]
  1-O-hexadecyl-2-(9Z-octadecenoyl)-sn-glycerol + ATP = 1-O-hexadecyl-2-(9Z-octadecenoyl)-sn-glycero-3-phosphate + ADP + H(+) [RHEA:40407]
  1-O-hexadecyl-2-(5Z,8Z,11Z,14Z-eicosatetraenoyl)-sn-glycerol + ATP = 1-O-hexadecyl-2-(5Z,8Z,11Z,14Z-eicosatetraenoyl)-sn-glycero-3-phosphate + ADP + H(+) [RHEA:40403]
  1-hexadecanoyl-2-(9Z-octadecenoyl)-sn-glycerol + ATP = 1-hexadecanoyl-2-(9Z-octadecenoyl)-sn-glycero-3-phosphate + ADP + H(+) [RHEA:43416]
  1-eicosanoyl-2-(5Z,8Z,11Z,14Z)-eicosatetraenoyl-sn-glycerol + ATP = 1-eicosanoyl-2-(5Z,8Z,11Z,14Z)-eicosatetraenoyl-sn-glycero-3-phosphate + ADP + H(+) [RHEA:40331]
  1,2-di-(5Z,8Z,11Z,14Z)-eicosatetraenoyl-sn-glycerol + ATP = 1,2-di-(5Z,8Z,11Z,14Z)-eicosatetraenoyl-sn-glycero-3-phosphate + ADP + H(+) [RHEA:40351]
  1-hexadecanoyl-2-(5Z,8Z,11Z,14Z-eicosatetraenoyl)-sn-glycerol + ATP = 1-hexadecanoyl-2-(5Z,8Z,11Z,14Z-eicosatetraenoyl)-sn-glycero-3-phosphate + ADP + H(+) [RHEA:40335]
  1-(9Z-octadecenoyl)-2-hexadecanoyl-sn-glycerol + ATP = 1-(9Z)-octadecenoyl-2-hexadecanoyl-sn-glycero-3-phosphate + ADP + H(+) [RHEA:43420]
  1-octadecanoyl-2-(4Z,7Z,10Z,13Z,16Z,19Z-docosahexaenoyl)-sn-glycerol + ATP = 1-octadecanoyl-2-(4Z,7Z,10Z,13Z,16Z,19Z-docosahexaenoyl)-sn-glycero-3-phosphate + ADP + H(+) [RHEA:40359]
  1-octadecanoyl-2-(9Z-octadecenoyl)-sn-glycerol + ATP = 1-octadecanoyl-2-(9Z-octadecenoyl)-sn-glycero-3-phosphate + ADP + H(+) [RHEA:43424]
  1,2-ditetradecanoyl-sn-glycerol + ATP = 1,2-ditetradecanoyl-sn-glycero-3-phosphate + ADP + H(+) [RHEA:43444]
Member: diacylglycerol kinase (ATP) (EC 2.7.1.107); alkylglycerol kinase (EC 2.7.1.93). Genes: dgkza (A0A6P6PRR0)
  a 1,2-diacyl-sn-glycerol + ATP = a 1,2-diacyl-sn-glycero-3-phosphate + ADP + H(+) [RHEA:10272]
  1,2-di-(9Z-octadecenoyl)-sn-glycerol + ATP = 1,2-di-(9Z-octadecenoyl)-sn-glycero-3-phosphate + ADP + H(+) [RHEA:40327]
  1-octadecanoyl-2-(5Z,8Z,11Z,14Z-eicosatetraenoyl)-sn-glycerol + ATP = 1-octadecanoyl-2-(5Z,8Z,11Z,14Z-eicosatetraenoyl)-sn-glycero-3-phosphate + ADP + H(+) [RHEA:40323]
  1,2-didecanoyl-sn-glycerol + ATP = 1,2-didecanoyl-sn-glycero-3-phosphate + ADP + H(+) [RHEA:43428]
  1-O-hexadecyl-2-acetyl-sn-glycerol + ATP = 1-O-hexadecyl-2-acetyl-sn-glycero-3-phosphate + ADP + H(+) [RHEA:41676]
  1-O-alkyl-2-acyl-sn-glycerol + ATP = 1-O-alkyl-2-acyl-sn-glycero-3-phosphate + ADP + H(+) [RHEA:44072]
  1-O-hexadecyl-sn-glycerol + ATP = 1-O-hexadecyl-sn-glycero-3-phosphate + ADP + H(+) [RHEA:41672]
  a 1-O-alkyl-sn-glycerol + ATP = a 1-O-alkyl-sn-glycero-3-phosphate + ADP + H(+) [RHEA:16937]
  1-O-hexadecyl-2-(9Z-octadecenoyl)-sn-glycerol + ATP = 1-O-hexadecyl-2-(9Z-octadecenoyl)-sn-glycero-3-phosphate + ADP + H(+) [RHEA:40407]
  1-O-hexadecyl-2-(5Z,8Z,11Z,14Z-eicosatetraenoyl)-sn-glycerol + ATP = 1-O-hexadecyl-2-(5Z,8Z,11Z,14Z-eicosatetraenoyl)-sn-glycero-3-phosphate + ADP + H(+) [RHEA:40403]
  1-hexadecanoyl-2-(9Z-octadecenoyl)-sn-glycerol + ATP = 1-hexadecanoyl-2-(9Z-octadecenoyl)-sn-glycero-3-phosphate + ADP + H(+) [RHEA:43416]
  1-hexadecanoyl-2-(5Z,8Z,11Z,14Z-eicosatetraenoyl)-sn-glycerol + ATP = 1-hexadecanoyl-2-(5Z,8Z,11Z,14Z-eicosatetraenoyl)-sn-glycero-3-phosphate + ADP + H(+) [RHEA:40335]
  1-eicosanoyl-2-(5Z,8Z,11Z,14Z)-eicosatetraenoyl-sn-glycerol + ATP = 1-eicosanoyl-2-(5Z,8Z,11Z,14Z)-eicosatetraenoyl-sn-glycero-3-phosphate + ADP + H(+) [RHEA:40331]
  1,2-di-(5Z,8Z,11Z,14Z)-eicosatetraenoyl-sn-glycerol + ATP = 1,2-di-(5Z,8Z,11Z,14Z)-eicosatetraenoyl-sn-glycero-3-phosphate + ADP + H(+) [RHEA:40351]
  1-octadecanoyl-2-(4Z,7Z,10Z,13Z,16Z,19Z-docosahexaenoyl)-sn-glycerol + ATP = 1-octadecanoyl-2-(4Z,7Z,10Z,13Z,16Z,19Z-docosahexaenoyl)-sn-glycero-3-phosphate + ADP + H(+) [RHEA:40359]
  1-octadecanoyl-2-(9Z-octadecenoyl)-sn-glycerol + ATP = 1-octadecanoyl-2-(9Z-octadecenoyl)-sn-glycero-3-phosphate + ADP + H(+) [RHEA:43424]
  1-(9Z-octadecenoyl)-2-hexadecanoyl-sn-glycerol + ATP = 1-(9Z)-octadecenoyl-2-hexadecanoyl-sn-glycero-3-phosphate + ADP + H(+) [RHEA:43420]
  1,2-ditetradecanoyl-sn-glycerol + ATP = 1,2-ditetradecanoyl-sn-glycero-3-phosphate + ADP + H(+) [RHEA:43444]
Member: diacylglycerol kinase (ATP) (EC 2.7.1.107); alkylglycerol kinase (EC 2.7.1.93). Genes: LOC113066686 (A0A6P6MES4)
  a 1,2-diacyl-sn-glycerol + ATP = a 1,2-diacyl-sn-glycero-3-phosphate + ADP + H(+) [RHEA:10272]
  1,2-di-(9Z-octadecenoyl)-sn-glycerol + ATP = 1,2-di-(9Z-octadecenoyl)-sn-glycero-3-phosphate + ADP + H(+) [RHEA:40327]
  1-octadecanoyl-2-(5Z,8Z,11Z,14Z-eicosatetraenoyl)-sn-glycerol + ATP = 1-octadecanoyl-2-(5Z,8Z,11Z,14Z-eicosatetraenoyl)-sn-glycero-3-phosphate + ADP + H(+) [RHEA:40323]
  1,2-didecanoyl-sn-glycerol + ATP = 1,2-didecanoyl-sn-glycero-3-phosphate + ADP + H(+) [RHEA:43428]
  1-O-hexadecyl-2-acetyl-sn-glycerol + ATP = 1-O-hexadecyl-2-acetyl-sn-glycero-3-phosphate + ADP + H(+) [RHEA:41676]
  1-O-alkyl-2-acyl-sn-glycerol + ATP = 1-O-alkyl-2-acyl-sn-glycero-3-phosphate + ADP + H(+) [RHEA:44072]
  1-O-hexadecyl-sn-glycerol + ATP = 1-O-hexadecyl-sn-glycero-3-phosphate + ADP + H(+) [RHEA:41672]
  a 1-O-alkyl-sn-glycerol + ATP = a 1-O-alkyl-sn-glycero-3-phosphate + ADP + H(+) [RHEA:16937]
  1-O-hexadecyl-2-(9Z-octadecenoyl)-sn-glycerol + ATP = 1-O-hexadecyl-2-(9Z-octadecenoyl)-sn-glycero-3-phosphate + ADP + H(+) [RHEA:40407]
  1-O-hexadecyl-2-(5Z,8Z,11Z,14Z-eicosatetraenoyl)-sn-glycerol + ATP = 1-O-hexadecyl-2-(5Z,8Z,11Z,14Z-eicosatetraenoyl)-sn-glycero-3-phosphate + ADP + H(+) [RHEA:40403]
  1-hexadecanoyl-2-(9Z-octadecenoyl)-sn-glycerol + ATP = 1-hexadecanoyl-2-(9Z-octadecenoyl)-sn-glycero-3-phosphate + ADP + H(+) [RHEA:43416]
  1,2-di-(5Z,8Z,11Z,14Z)-eicosatetraenoyl-sn-glycerol + ATP = 1,2-di-(5Z,8Z,11Z,14Z)-eicosatetraenoyl-sn-glycero-3-phosphate + ADP + H(+) [RHEA:40351]
  1-eicosanoyl-2-(5Z,8Z,11Z,14Z)-eicosatetraenoyl-sn-glycerol + ATP = 1-eicosanoyl-2-(5Z,8Z,11Z,14Z)-eicosatetraenoyl-sn-glycero-3-phosphate + ADP + H(+) [RHEA:40331]
  1-hexadecanoyl-2-(5Z,8Z,11Z,14Z-eicosatetraenoyl)-sn-glycerol + ATP = 1-hexadecanoyl-2-(5Z,8Z,11Z,14Z-eicosatetraenoyl)-sn-glycero-3-phosphate + ADP + H(+) [RHEA:40335]
  1-(9Z-octadecenoyl)-2-hexadecanoyl-sn-glycerol + ATP = 1-(9Z)-octadecenoyl-2-hexadecanoyl-sn-glycero-3-phosphate + ADP + H(+) [RHEA:43420]
  1,2-ditetradecanoyl-sn-glycerol + ATP = 1,2-ditetradecanoyl-sn-glycero-3-phosphate + ADP + H(+) [RHEA:43444]
  1-octadecanoyl-2-(4Z,7Z,10Z,13Z,16Z,19Z-docosahexaenoyl)-sn-glycerol + ATP = 1-octadecanoyl-2-(4Z,7Z,10Z,13Z,16Z,19Z-docosahexaenoyl)-sn-glycero-3-phosphate + ADP + H(+) [RHEA:40359]
  1-octadecanoyl-2-(9Z-octadecenoyl)-sn-glycerol + ATP = 1-octadecanoyl-2-(9Z-octadecenoyl)-sn-glycero-3-phosphate + ADP + H(+) [RHEA:43424]

Pathway: glycerolipid metabolism (lipid metabolism) in Carassius auratus. (part 1 of 3)
